Protein modification > phosphorylation > protein tyrosine phosphatase (PTP) superfamily > classical PTP phosphatase
Malus domestica, MapMan bin assignment (PLAZA 5.0)

Identifier: 18.4.24.1
Parent bin: Protein modification > phosphorylation > protein tyrosine phosphatase (PTP) superfamily

Genes assigned to this bin (3):
- MD09G1287400
- MD05G1039700
- MD10G1045300
